Organism: Zea mays HP301
Source: MaizeGDB_E2P2_HP301 E2P2 pathway table (computationally predicted pathway/genome database)

Reaction steps:
1. ATP + CMP <=> ADP + CDP (EC 2.7.4.14, 2.7.4.25)
   enzyme: UMP/CMP kinase, encoded by Zm00027ab196180, Zm00027ab261330, Zm00027ab274070, Zm00027ab425480
2. ATP + CDP => ADP + CTP (EC 2.7.4.6)
   enzyme: nucleoside-diphosphate kinase, encoded by Zm00027ab023710, Zm00027ab082060, Zm00027ab102910, Zm00027ab185170, Zm00027ab250440, Zm00027ab302990, Zm00027ab349910, Zm00027ab415960

Genes (12): Zm00027ab196180, Zm00027ab261330, Zm00027ab274070, Zm00027ab425480, Zm00027ab023710, Zm00027ab082060, Zm00027ab102910, Zm00027ab185170, Zm00027ab250440, Zm00027ab302990, Zm00027ab349910, Zm00027ab415960

Pathway name: CMP phosphorylation

Identifier: PWY-7205
Pathway class: Pyrimidine Nucleotide Salvage
Linked pathways: CMP -> pyrimidine ribonucleosides salvage I
Evidence in the reference record: experimental
